EMBL GEMs Ornithinibacillus californiensis DSM 16628: Carbohydrates and related molecules
Organism: Ornithinibacillus californiensis DSM 16628
13 reactions and 9 genes.
The model file names no subsystems; reactions are grouped by the subsystem or pathway that their identifiers have in BiGG, VMH, KEGG or MetaCyc, so a group may be only a fragment of its pathway.

- H2O + Nicotinamide adenine dinucleotide + Propanal => 2 H+ + Nicotinamide adenine dinucleotide - reduced + Propionate (n-C3:0) in the cytosol. Aldehyde dehydrogenase  propanal  NAD, encoded by WP_047985782.1.
- H2O + Nicotinamide adenine dinucleotide + Aminoacetaldehyde => Glycine + H+ + Nicotinamide adenine dinucleotide - reduced in the cytosol. Aldehyde dehydrogenase  aminoacetaldehyde  NAD, encoded by WP_047985782.1.
- H2O + Nicotinamide adenine dinucleotide + Hexanal => 2 H+ + Hexanoate (n-C6:0) + Nicotinamide adenine dinucleotide - reduced in the cytosol. Aldehyde dehydrogenase  hexanal  NAD (EC 1.2.1.3, 1.2.1.36, 1.2.1.48), encoded by WP_047985782.1.
- L-Arabinose + H+ + Nicotinamide adenine dinucleotide phosphate - reduced <=> Nicotinamide adenine dinucleotide phosphate + L Arabinitol in the cytosol. Arabinose reductase (EC 1.1.1.2, 1.1.1.21), encoded by WP_047983625.1.
- H2O + Cellobiose => 2 D-Glucose in the extracellular space. Beta glucosidase  cellobiose (EC 3.2.1.21, 3.2.1.74), encoded by WP_047985501.1.
- H2O + Alpha Methyl D glucoside => D-Glucose + Methanol in the extracellular space. Beta glucosidase  methyl alpha D glucoside (EC 3.2.1.21), encoded by WP_047985501.1.
- H2O + Beta Methylglucoside => D-Glucose + Methanol in the extracellular space. Beta glucosidase (EC 3.2.1.21), encoded by WP_047985501.1.
- H2O + Formamide => Formate + Ammonium in the cytosol. FORAMD (EC 3.5.1.49), no gene assigned.
- 2 Glyoxylate + H+ => CO2 + 2 Hydroxy 3 oxopropanoate in the cytosol. Glyoxalate carboligase (EC 4.1.1.47), no gene assigned.
- (R)-Glycerate + Nicotinamide adenine dinucleotide <=> H+ + Nicotinamide adenine dinucleotide - reduced + 2 Hydroxy 3 oxopropanoate in the cytosol. 2 hydroxy 3 oxopropionate reductase  NAD (EC 1.1.1, 1.1.1.60), encoded by WP_084710593.1.
- 2 H2O + Dextrin => 2 D-Glucose in the cytosol. Maltodextrin glucosidase  dextrin, encoded by WP_047983180.1.
- Beta D glucose 6 phosphate <=> Beta D Glucose 1 phosphate in the cytosol. B phosphoglucomutase (EC 5.4.2.6), encoded by WP_047984271.1.
- Flavin adenine dinucleotide reduced [cytosol] + 2 H+ [extracellular space] + Menaquinone 7 [cytosol] => Flavin adenine dinucleotide oxidized [cytosol] + 2 H+ [cytosol] + Menaquinol 7 [cytosol]. Succinate dehydrogenase, encoded by WP_047985020.1 and WP_047985021.1 and WP_047985022.1.

Genes: WP_047985782.1, WP_047983625.1, WP_047985501.1, WP_084710593.1, WP_047983180.1, WP_047984271.1, WP_047985020.1, WP_047985021.1, WP_047985022.1